Organism: Davidia involucrata
Source: MapMan bin assignment (PLAZA 5.0)

Component MED12 (3):
Dinv32483, Dinv43815, Dinv43816

Component MED13 (4):
Dinv06519 Dinv33723 Dinv39953 Dinv39954

Component CDK8 (2):
Dinv30328, Dinv08214

Component CycC (1):
Dinv14524

MapMan bin: RNA biosynthesis > RNA polymerase II-dependent transcription > transcription co-activation > MEDIATOR complex > regulatory kinase module
Identifier: 15.3.4.4.4
Parent bin: RNA biosynthesis > RNA polymerase II-dependent transcription > transcription co-activation > MEDIATOR complex
Child terms with annotated genes: RNA biosynthesis > RNA polymerase II-dependent transcription > transcription co-activation > MEDIATOR complex > regulatory kinase module > component MED12 (3); RNA biosynthesis > RNA polymerase II-dependent transcription > transcription co-activation > MEDIATOR complex > regulatory kinase module > component MED13 (4); RNA biosynthesis > RNA polymerase II-dependent transcription > transcription co-activation > MEDIATOR complex > regulatory kinase module > component CDK8 (2); RNA biosynthesis > RNA polymerase II-dependent transcription > transcription co-activation > MEDIATOR complex > regulatory kinase module > component CycC (1)
